phylloquinol biosynthesis

Organism: Prunus persica
Source: PpersicaCyc enzyme list, placed on PMN pathways by enzyme name (computationally predicted pathway/genome database)

Steps:
1. 1,4-dihydroxy-2-naphthoate + an oxidized electron carrier => 2-carboxy-1,4-naphthoquinone + a reduced two electron carrier (RXN-17066)
   no enzyme is linked to this step in the database
2. 2-carboxy-1,4-naphthoquinone + phytyl diphosphate + H+ => demethylphylloquinone + diphosphate + CO2 (EC 2.5.1.130; RXN-7568)
   enzyme: 1,4-dihydroxy-2-naphthoate phytyltransferase, encoded by Prupe.8G064500
3. demethylphylloquinone + NADPH + H+ => demethylphylloquinol + NADP+ (EC 1.6.5.12; RXN-17007)
   enzyme: demethylphylloquinone dehydrogenase, encoded by Prupe.2G072100, Prupe.5G076700
4. S-adenosyl-L-methionine + demethylphylloquinol => phylloquinol + S-adenosyl-L-homocysteine + H+ (EC 2.1.1.329; RXN-7569)
   enzyme: demethylphylloquinol methyltransferase, encoded by Prupe.4G187700, Prupe.1G249500

Genes (5): Prupe.8G064500, Prupe.2G072100, Prupe.5G076700, Prupe.4G187700, Prupe.1G249500

Identifier: PWY-5027
Synonyms: vitamin K1 biosynthesis; phylloquinone biosynthesis
Pathway class: Phylloquinol Biosynthesis; Vitamin Biosynthesis
Part of: superpathway of phylloquinol biosynthesis
Linked pathways: 1,4-dihydroxy-2-naphthoate -> 1,4-dihydroxy-2-naphthoate biosynthesis II (plants); chorismate -> chorismate biosynthesis I
Evidence in the reference record: computational

Summary (from the reference record of this pathway):
General background: Phylloquinone (vitamin K1, 2-methyl-3-phytyl-1,4-naphthoquinone) acts as the electron transfer cofactor A1 of photosystem I (PS I) in higher plants and cyanobacteria. In microbial organisms a very similar compound menaquinone (menaquinol-8 biosynthesis) plays an essential role in several anaerobic electron transport systems [PMID 8626063]. The chemical structure of menaquinone (vitamin K2) exhibits a partly unsaturated predominantly C-40 side chain whereas phylloquinone consists of a mostly saturated, C-20 phytyl side chain [PMID 15686525]. The biosynthesis of phylloquinone was studied in detail in the cyanobacteria Synechocystis sp. PCC 6803 and the genes encoding enzymes of this pathway were identified by comparison with genes encoding enzymes of the menaquinone biosynthetic pathway in Escherichia coli [PMID 8626063]. With the isolation and functional confirmation of the homolog genes in Synechocystis encoding for phytyl transferase, 1,4-dihydroxy-2-naphthoate synthase [PMID 10722690], 2-phytyl-1,4-naphthoquinone methyltransferase [PMID 11772039], SHCHC synthase and o-succinylbenzoic acid-CoA synthase most of the enzymatic steps of the phylloquinone bisoynthesis have been determined and proven to be highly identical with those in the menaquinone biosynthesis. The biosynthesis of certain components of the multienzyme complex PS I of cyanobacteria and plants such as phylloquinone have been found to follow analogous routes including corresponding enzymatic activities which reflects the function and phylogenetic origin of PS I in photosynthetic species. About the pathway: The enzymatic steps involved in the biosynthesis of phylloquinone in cyanobacteria and plants are almost identical to the biosynthetic route leading to the microbial complement menaquinone. However, it has been demonstrated in cell suspensions of Galium mollugo that the formation of the key intermediate 1,4-dihydroxy-2-naphtoate (DHNA) preferably occurs via 4-(2'-carboxyphenyl)-4-oxobutyryl CoA. The o-succinylbenzoate CoA ligase catalyzes the attachment of the CoA to the C1 of the side chain of o-succinylbenzoate (OSB), creating the "aliphatic" variant of o-succinylbenzoate-CoA instead of forming the "aromatic" isomer where the CoA ester is attached to the aromatic carboxyl group. The following reaction, the prenylation of DHNA is the discernible step between phylloquinone and menaquinone biosynthesis. The DHNA phytyltransferase catalyzes the attachment of a C-20 phytyl side chain leading to demethylphylloquinone [PMID 15686525], whereas the microbial DHNA octaprenyltransferase attaches a C-40 side chain forming demethylmenaquinone-8. It has been found that phylloquinone is not absolutely required for efficient electron transfer in PS I [PMID 10722690]. In Synechocystis sp. PCC 6803 benzoquinones such as plastoquinone-9, usually acting as secondary electron acceptor in PS II [PMID 11470786] [PMID 15681848] can efficiently replace phylloquinone in the A1-site of PS I as a one-electron cofactor. However, as shown in an Arabidopsis mutant the deficiency of phylloquinone causes distortions in the thylakoid structure of chloroplasts, may abolish PS I and affects the functionality of PS II [PMID 15686525].
